Pathway: C5-Branched dibasic acid metabolism - Azoarcus olearius BH72
KEGG pathway azo00660
Organism: Azoarcus olearius BH72 (Prokaryotes > Bacteria > Betaproteobacteria > Azoarcus)
Genes are placed on KEGG's reference pathway by orthology. The organism may not use every step.
Class: Metabolism > Carbohydrate metabolism

[Isoleucine biosynthesis, pyruvate => 2-oxobutanoate (module M00535, partly present)]
(1) Pyruvate => (R)-2-Methylmalate. Reaction R07399. No gene is listed for this step.
(2) (R)-2-Methylmalate <=> 2-Methylmaleate. (R)-2-Methylmalate <=> 2-Methylmaleate + H2O (R03896, EC 4.2.1.35). Catalysed by 3-isopropylmalate/(R)-2-methylmalate dehydratase large subunit: leuC (azo1039); 3-isopropylmalate/(R)-2-methylmalate dehydratase small subunit: leuD (azo1040).
(3) 2-Methylmaleate <=> D-erythro-3-Methylmalate. 2-Methylmaleate + H2O <=> D-erythro-3-Methylmalate (R03898, EC 4.2.1.35). Catalysed by 3-isopropylmalate/(R)-2-methylmalate dehydratase large subunit: leuC; 3-isopropylmalate/(R)-2-methylmalate dehydratase small subunit: leuD.
(4) D-erythro-3-Methylmalate <=> 2-Oxobutanoate. 2-Oxobutanoate + CO2 + NADH + H+ <=> D-erythro-3-Methylmalate + NAD+ (R00994, EC 1.1.1.85). Catalysed by 3-isopropylmalate dehydrogenase: leuB (azo1041).

[Further reactions]
* Pyruvate => Parapyruvate. Parapyruvate <=> 2 Pyruvate (R00008, EC 4.1.3.17). Catalysed by 4-hydroxy-4-methyl-2-oxoglutarate aldolase: azo2541.
* Pyruvate => (S)-2-Acetolactate. (S)-2-Acetolactate + CO2 <=> 2 Pyruvate (R00226, EC 2.2.1.6). Catalysed by acetolactate synthase I/II/III large subunit: ilvB (azo1034), alsS (azo2474), ilvI (azo3154); acetolactate synthase I/III small subunit: ilvN (azo1035), ilvH (azo3155).
* Itaconate <=> Itaconyl-CoA. ATP + Itaconate + CoA <=> ADP + Orthophosphate + Itaconyl-CoA (R02404, EC 6.2.1.5). Catalysed by succinyl-CoA synthetase alpha subunit: sucD (azo3332); succinyl-CoA synthetase beta subunit: sucC (azo3333).
